A KEGG organism pathway
Organism: Archangium violaceum (Prokaryotes > Bacteria > Myxococcota > Archangium)
Projected from a reference pathway through KEGG orthologs, so not all of it need apply to this organism.

## Reactions
* OPC8-CoA => trans-2-Enoyl-OPC8-CoA. OPC8-CoA + FAD <=> trans-2-Enoyl-OPC8-CoA + FADH2 (R07888, EC 1.3.3.6). Catalysed by acyl-CoA oxidase: JQX13_30445.
* 3-Oxo-OPC8-CoA => OPC6-CoA. OPC6-CoA + Acetyl-CoA <=> CoA + 3-Oxo-OPC8-CoA (R07891, EC 2.3.1.16). Catalysed by acetyl-CoA acyltransferase: JQX13_32540, fadI (JQX13_51175).
* OPC6-CoA => trans-2-Enoyl-OPC6-CoA. OPC6-CoA + FAD <=> trans-2-Enoyl-OPC6-CoA + FADH2 (R07892, EC 1.3.3.6). Catalysed by acyl-CoA oxidase: JQX13_30445.
* 3-Oxo-OPC6-CoA => OPC4-CoA. OPC4-CoA + Acetyl-CoA <=> CoA + 3-Oxo-OPC6-CoA (R07895, EC 2.3.1.16). Catalysed by acetyl-CoA acyltransferase: JQX13_32540, fadI.
* OPC4-CoA => trans-2-Enoyl-OPC4-CoA. OPC4-CoA + FAD <=> trans-2-Enoyl-OPC4-CoA + FADH2 (R07896, EC 1.3.3.6). Catalysed by acyl-CoA oxidase: JQX13_30445.
* 3-Oxo-OPC4-CoA => (+)-7-Isojasmonic acid CoA. (+)-7-Isojasmonic acid CoA + Acetyl-CoA <=> CoA + 3-Oxo-OPC4-CoA (R07899, EC 2.3.1.16). Catalysed by acetyl-CoA acyltransferase: JQX13_32540, fadI.

This pathway is alpha-Linolenic acid metabolism - Archangium violaceum.
KEGG pathway avm00592
Class: Metabolism > Lipid metabolism
